S-adenosylmethioninamine biosynthesis in Candida viswanathii

Class: Amine and polyamine biosynthesis. Proteins placed by automatic annotation (unreviewed entries).

Sub-pathway: S-adenosylmethioninamine from S-adenosyl-L-methionine
Step 1 of 1: adenosylmethionine decarboxylase (EC 4.1.1.50). Genes: SPE2 (Cantr_00947, A0A367YI59)
  S-adenosyl-L-methionine + H(+) = S-adenosyl 3-(methylsulfanyl)propylamine + CO2 [RHEA:15981]
